Organism: Absidia repens. Proteins placed by automatic annotation (unreviewed entries).

Sub-pathway: succinate from succinyl-CoA (ligase route)
Step 1 of 1: succinate--CoA ligase (ADP-forming) (EC 6.2.1.5). Genes: BCR42DRAFT_359873 (A0A1X2I378), BCR42DRAFT_481263 (A0A1X2IT07)
  succinate + ATP + CoA = succinyl-CoA + ADP + phosphate [RHEA:17661]

Sub-pathway: fumarate from succinate (eukaryal route)
Step 1 of 1: succinate dehydrogenase (EC 1.3.5.1). Genes: BCR42DRAFT_330900 (A0A1X2IAY0), BCR42DRAFT_346050 (A0A1X2IS03), BCR42DRAFT_344682 (A0A1X2ITK0), BCR42DRAFT_399717 (A0A1X2J089)
  a quinone + succinate = fumarate + a quinol [RHEA:40523]

Not placed at a step:
Other members. Genes: BCR42DRAFT_403474 (A0A1X2IZE1)

Pathway: tricarboxylic acid cycle (carbohydrate metabolism) in Absidia repens.
